Chorismate biosynthesis in Ardenticatena maritima

Class: Metabolic intermediate biosynthesis. Proteins placed by automatic annotation (unreviewed entries).

Sub-pathway: chorismate from D-erythrose 4-phosphate and phosphoenolpyruvate
Step 2 of 7: 3-dehydroquinate synthase (EC 4.2.3.4). Genes: aroB (ARMA_1028, A0A0M8K679)
  7-phospho-2-dehydro-3-deoxy-D-arabino-heptonate = 3-dehydroquinate + phosphate [RHEA:21968]
Step 3 of 7: 3-dehydroquinate dehydratase (EC 4.2.1.10). Genes: aroQ (ARMA_2881, A0A0N0RFV3)
  3-dehydroquinate = 3-dehydroshikimate + H2O [RHEA:21096]
Step 4 of 7: shikimate dehydrogenase (NADP(+)) (EC 1.1.1.25); quinate/shikimate dehydrogenase [NAD(P)(+)] (EC 1.1.1.282); quinate/shikimate dehydrogenase (NAD(+)) (EC 1.1.1.24). Genes: aroE (ARMA_0697, A0A0M9UBV9)
  shikimate + NADP(+) = 3-dehydroshikimate + NADPH + H(+) [RHEA:17737]
  shikimate + NAD(+) = 3-dehydroshikimate + NADH + H(+) [RHEA:17741]
  L-quinate + NAD(+) = 3-dehydroquinate + NADH + H(+) [RHEA:22364]
Step 6 of 7: 3-phosphoshikimate 1-carboxyvinyltransferase (EC 2.5.1.19). Genes: aroA (ARMA_0696, A0A0M8K5Q0)
  3-phosphoshikimate + phosphoenolpyruvate = 5-O-(1-carboxyvinyl)-3-phosphoshikimate + phosphate [RHEA:21256]
